L-phenylalanine biosynthesis in Loktanella atrilutea

Class: Amino-acid biosynthesis. Proteins placed by automatic annotation (unreviewed entries).

Sub-pathway: phenylpyruvate from prephenate
Step 1 of 1: prephenate dehydratase (EC 4.2.1.51). Genes: SAMN05444339_102132 (A0A1M4WJI6)
  prephenate + H(+) = 3-phenylpyruvate + CO2 + H2O [RHEA:21648]
